Fas ligand pathway and stress induction of heat shock proteins
Rattus norvegicus pathway, WikiPathways WP314
This pathway was inferred from Homo sapiens pathway WP314.gpml (WP314_r141702) with a 98.0% conversion rate.
Classified as: FasL mediated signaling pathway; stress response pathway

This pathway describes the Fas induced apoptosis and interplay with Hsp27 in response to stress.

More info: BioCarta.

Proteins on this pathway have targeted assays available via the CPTAC Assay Portal

Interactions (the order is not curated; it follows the arrows of the diagram):
1. Faslg is linked to (Fadd, CASP10, Daxx, Faf1, Fas)
2. Stress -> ROS (dashed line)
3. AC128290.1 (Cycsl2) -> (Apaf1, Casp9)
4. (Apaf1, Casp9) -> Casp3
5. Casp3 is linked to Casp3
6. Casp3 -> Proteasome
7. Casp3 -> [Apoptosis]
8. Casp3 -> Casp6
9. Casp3 -> Pak1
10. Casp3 -> Parp1 + Rb1 + Sptan1 + Prkdc + Dffa + Arhgdib
11. Casp6 -> (Lmnb1, Lmnb2, Lmna)
12. Proteasome -> NFK-B Pathway
13. NFK-B Pathway -> Cell Survival
14. (Il1a, Tnf) -> Mapkapk2 (promoted by Stress; dashed line)
15. Daxx -> Map2k4
16. Map2k4 -> Mapk8 (also taking part, side not shown in the drawing: Phosphate)
17. Mapk8 -> Jun (also taking part, side not shown in the drawing: Phosphate)
18. Daxx -> (Fadd, CASP10, Daxx, Faf1, Fas) (inhibited by Hspb1)
19. Faf1 -> (Fadd, CASP10, Daxx, Faf1, Fas) (inhibited by Nfx1)
20. Casp8 -> Casp8 (inhibited by Nfx1, Cflar)
21. Casp8 -> Casp3
22. Casp8 -> Casp7
23. Casp7 -> Map3k1
24. Map3k1 -> Map2k4 (also taking part, side not shown in the drawing: Phosphate)
25. CASP10 -> Casp7
26. Glutathione -| ROS (promoted by Hspb1)
27. Cflar -| Fadd
28. Hspb1 -> Hspb1 (with Mapkapk2, Mapkapk3)
29. Ceramide -> Map3k7
30. Map3k7 -> Map2k4 (also taking part, side not shown in the drawing: Phosphate)
31. Mir34c -> AC128290.1 (Cycsl2) (PMID 18803879)
32. Hspb1 -> Hspb1
33. Hspb1 -> Hspb1 + Phosphate
34. Hspb1 -> Proteasome
35. (Pak1, Pak2) -> Map3k1 (also taking part, side not shown in the drawing: Phosphate)
36. Dffb -> Dffb
37. Dffb -> DNA presentation
38. DNA presentation -> [Apoptosis]
39. Apaf1 -> Apaf1

Genes and proteins (42): Sptan1, Il1a, Faf1, Casp7, Hspb1, Ripk2, Dffb, Pak1, Apaf1, Daxx, Mapkapk2, Casp8, Parp1, Dffa, Arhgdib, Cycsl2, Faslg, Fadd, Rb1, Acta1, Mapk8, Jun, Mapkapk3, Map2k4, Casp6, Pak2, Map3k7, Lmnb1, Lmnb2, Casp9, Cflar, Mir34c, Bcl2, Map3k1, Casp3, Tnf, Prkdc, Lmna, Nfx1, Fas, Actb, Actg1

Metabolites: Phosphate, Glutathione, Ceramide

Linked pathways: Apoptosis
Diagram labels: FAS pathway; Stress induction of HSP regulation; Extracellular; Mitochondria Pathway; 3x-P; Necrosis; Apoptosome; Cytoplasm; Nucleus
Notes on components:
- Sptan1: Interim Symbol: Spna1 predicted and Name: spectrin alpha 1 (predicted)
- Ripk2: receptor (TNFRSF)-interacting serine-threonine kinase 2
- Arhgdib: Interim Symbol: Arhgdib predicted and Name: Rho, GDP dissociation inhibitor (GDI) beta (predicted)
References:
- Ji Q et al. (2008) Restoration of tumor suppressor miR-34 inhibits human p53-mutant gastric cancer tumorspheres. BMC Cancer. PMID 18803879
- Creagh EM et al. (2000) Heat shock proteins--modulators of apoptosis in tumour cells. Leukemia. PMID 10914538